Target: SLCO5A1
Organism: Homo sapiens
Evidence: text mining, prediction, high-throughput screens or automatic expansion of pathway diagrams; not curated as such by hand
Identifier: Q9H2Y9
Protein name: Solute carrier organic anion transporter family member 5A1

Text-mined or predicted regulation:
EGR1 (Early growth response protein 1) regulates transcription of SLCO5A1 [PAZAR, DoRothEA confidence D; PMID 20690147]
ZNF263 (Zinc finger protein 263) regulates transcription of SLCO5A1 [PAZAR, DoRothEA confidence D; PMID 19887448]
Transcription factors without a cited paper, each regulates transcription of SLCO5A1: CTCF, ESR1, FOS, FOXA1, MITF, PRDM14, SPI1, TAL1, TFAP2C [PAZAR, DoRothEA confidence D]